Gut microbiome atlas model msp_1667: Pentose phosphate pathway
Organism: unclassified Christensenellaceae-Catabacteriaceae (metagenomic species pangenome msp_1667)
8 reactions.
The model file names no subsystems; reactions are grouped by the subsystem or pathway that their identifiers have in BiGG, VMH, KEGG or MetaCyc, so a group may be only a fragment of its pathway.

1. ATP:D-ribose 5-phosphotransferase, EC 2.7.1.15
   ATP + D-Ribose → ADP + ribose-5-phosphate  (cytosol)

2. ATP:D-ribose-5-phosphate pyrophosphotransferase, EC 2.7.6.1
   ATP + ribose-5-phosphate → AMP + PRPP  (cytosol)

3. D-Ribose 1,5-phosphomutase, EC 5.4.2.2, 5.4.2.7
   Ribose 1-phosphate ⇌ ribose-5-phosphate  (cytosol)

4. 2-Deoxy-D-ribose-5-phosphate acetaldehyde-lyase, EC 4.1.2.4
   deoxyribose-5-phosphate ⇌ Acetaldehyde + Glyceraldehyde3-phosphate  (cytosol)

5. beta-D-Glucose:NAD+ 1-oxoreductase, EC 1.1.1.47
   NAD + beta-D-Glucose ⇌ NADH + H+ + Gluconolactone  (cytosol)

6. beta-D-Glucose:NADP+ 1-oxoreductase, EC 1.1.1.47
   NADP + beta-D-Glucose ⇌ NADPH + H+ + Gluconolactone  (cytosol)

7. D-gluconate hydro-lyase, EC 4.2.1.39
   GLCN → H2O + 2-keto-3-deoxygluconate  (cytosol)

8. ATP:2-dehydro-3-deoxy-D-gluconate 6-phosphotransferase, EC 2.7.1.45
   ATP + 2-keto-3-deoxygluconate → ADP + 2-Keto-3-deoxy-6-phosphogluconate  (cytosol)